UDP-alpha-D-glucuronate biosynthesis in Tenderia electrophaga (SeqCode)

Class: Nucleotide-sugar biosynthesis. Proteins placed by automatic annotation (unreviewed entries).

Sub-pathway: UDP-alpha-D-glucuronate from UDP-alpha-D-glucose
Step 1 of 1: UDP-glucose 6-dehydrogenase (EC 1.1.1.22). Genes: Tel_13790 (A0A0S2TG12)
  UDP-alpha-D-glucose + 2 NAD(+) + H2O = UDP-alpha-D-glucuronate + 2 NADH + 3 H(+) [RHEA:23596]
